Organism: Novosphingobium subterraneum. Proteins placed by automatic annotation (unreviewed entries).

Sub-pathway: L-threonine from L-aspartate
Step 1 of 5: aspartate kinase (EC 2.7.2.4). Genes: NJ75_01691 (A0A0B8ZUL3)
  L-aspartate + ATP = 4-phospho-L-aspartate + ADP [RHEA:23776]
Step 2 of 5: aspartate-semialdehyde dehydrogenase (EC 1.2.1.11). Genes: asd (NJ75_02400, A0A0B8ZRL2)
  L-aspartate 4-semialdehyde + phosphate + NADP(+) = 4-phospho-L-aspartate + NADPH + H(+) [RHEA:24284]
Step 4 of 5: homoserine kinase (EC 2.7.1.39). Genes: thrB (NJ75_02125, A0A0B9A7D6)
  L-homoserine + ATP = O-phospho-L-homoserine + ADP + H(+) [RHEA:13985]
Step 5 of 5: threonine synthase (EC 4.2.3.1). Genes: NJ75_01319 (A0A0B9AFQ1)
  O-phospho-L-homoserine + H2O = L-threonine + phosphate [RHEA:10840]

Not placed at a step:
Other members. Genes: NJ75_04214 (A0A0B8ZW88)

Pathway: L-threonine biosynthesis (amino-acid biosynthesis) in Novosphingobium subterraneum.
